One subsystem of Gut microbiome atlas model msp_1835, a genome-scale metabolic model of unclassified Candidatus Gastranaerophilales (metagenomic species pangenome msp_1835): 53 reactions.
The model file names no subsystems; reactions are grouped by the subsystem or pathway that their identifiers have in BiGG, VMH, KEGG or MetaCyc, so a group may be only a fragment of its pathway.

reaction | equation | compartment | EC | gene rule | PMID
ATP pyrophosphate-lyase (cyclizing) | ATP → PPi + cAMP | cytosol | 4.6.1.1 | - | -
Adenosine 3',5'-phosphate 5'-nucleotidohydrolase | H2O + cAMP → AMP | cytosol | 3.1.4.17 | - | -
ATP:AMP phosphotransferase | ATP + AMP ⇌ 2 ADP | cytosol | 2.7.4.3 | - | -
Adenosine 5'-monophosphate phosphohydrolase | H2O + AMP → Phosphate + H+ + Adenosine | cytosol | 3.1.3.5, 3.1.3.5 | - | -
ATP:adenosine 5'-phosphotransferase | ATP + Adenosine → ADP + AMP | cytosol | 2.7.1.20, 2.7.1.74 | - | -
Adenosine:orthophosphate ribosyltransferase | Phosphate + H+ + Adenosine ⇌ Adenine + Ribose 1-phosphate | cytosol | 2.4.2.1 | - | -
AMP:pyrophosphate phosphoribosyltransferase | PRPP + Adenine → PPi + AMP | cytosol | 2.4.2.7, 2.4.2.8 | - | -
Adenine aminohydrolase | H2O + H+ + Adenine → NH3 + HYXN | cytosol | 3.5.4.2 | - | -
IMP:pyrophosphate phosphoribosyltransferase | PRPP + HYXN → PPi + IMP | cytosol | 2.4.2.8 | - | -
Inosine 5'-monophosphate phosphohydrolase | H2O + IMP → Phosphate + H+ + Inosine | cytosol | 3.1.3.5, 3.1.3.5 | - | -
inosine:orthophosphate ribosyltransferase | Phosphate + H+ + Inosine ⇌ HYXN + Ribose 1-phosphate | cytosol | 2.4.2.1, 2.4.2.15 | - | -
Deoxyinosine:orthophosphate ribosyltransferase | Phosphate + H+ + Deoxyinosine ⇌ HYXN + deoxyribose-1-phosphate | cytosol | 2.4.2.1, 2.4.2.4 | - | -
Deoxyguanosine:orthophosphate ribosyltransferase | Phosphate + H+ + Deoxyguanosine ⇌ Guanine + deoxyribose-1-phosphate | cytosol | 2.4.2.1, 2.4.2.4 | - | -
GMP:pyrophosphate phosphoribosyltransferase | PRPP + Guanine → PPi + GMP | cytosol | 2.4.2.7, 2.4.2.8, 2.4.2.22 | - | -
ATP:(d)GMP phosphotransferase | ATP + GMP ⇌ ADP + GDP | cytosol | 2.7.4.8 | - | -
Guanosine 5'-monophosphate phosphohydrolase | H2O + GMP → Phosphate + H+ + Guanosine | cytosol | 3.1.3.5, 3.1.3.5 | - | -
guanosine:orthophosphate ribosyltransferase | Phosphate + H+ + Guanosine ⇌ Guanine + Ribose 1-phosphate | cytosol | 2.4.2.1, 2.4.2.15 | - | -
Xanthosine:orthophosphate ribosyltransferase | Phosphate + H+ + Xanthosine ⇌ XAN + Ribose 1-phosphate | cytosol | 2.4.2.1 | - | -
Deoxyadenosine:orthophosphate ribosyltransferase | Phosphate + H+ + Deoxyadenosine ⇌ Adenine + deoxyribose-1-phosphate | cytosol | 2.4.2.1, 2.4.2.4 | - | -
IMP 1,2-hydrolase (decyclizing) | H2O + IMP ⇌ FAICAR | cytosol | 3.5.4.10 | - | -
IMP:NAD+ oxidoreductase | H2O + NAD + IMP ⇌ NADH + H+ + XMP | cytosol | 1.1.1.205 | - | -
Xanthosine-5'-phosphate:L-glutamine amido-ligase (AMP-forming) | H2O + ATP + L-Glutamine + XMP → PPi + AMP + L-Glutamate + H+ + GMP | cytosol | 6.3.5.2 | - | -
Xanthosine 5'-phosphate phosphohydrolase | H2O + XMP → Phosphate + H+ + Xanthosine | cytosol | 3.1.3.5, 3.1.3.5 | - | -
IMP:L-aspartate ligase (GDP-forming) | GTP + L-Aspartate + IMP ⇌ Phosphate + GDP + 2 H+ + Adenylosuccinate | cytosol | 6.3.4.4 | - | -
N6-(1,2-Dicarboxyethyl)AMP AMP-lyase | Adenylosuccinate ⇌ AMP + Fumarate | cytosol | 4.3.2.2 | - | -
1-(5'-Phosphoribosyl)-5-amino-4-(N-succinocarboxamide)-imidazole | SAICAR ⇌ Fumarate + AICAR | cytosol | 4.3.2.2 | - | -
10-Formyltetrahydrofolate:5'-phosphoribosyl-5-amino-4- | 10-Formyltetrahydrofolate + AICAR → Tetrahydrofolate + FAICAR | cytosol | 2.1.2.3 | - | -
Guanosine 5'-triphosphate pyrophosphohydrolase | H2O + GTP → PPi + GMP | cytosol | 3.6.1.8, 3.6.1.19 | - | -
ATP:GTP 3'-pyrophosphotransferase | ATP + GTP → AMP + Guanosine 5'-triphosphate,3'-diphosphate | cytosol | 2.7.6.5 | - | -
Guanosine 3'-diphosphate 5'-triphosphate 5'-phosphohydrolase | H2O + Guanosine 5'-triphosphate,3'-diphosphate → Phosphate + H+ + Guanosine 3',5'-bis(diphosphate) | cytosol | 3.6.1.11, 3.6.1.40 | - | -
Guanosine-3',5'-bis(diphosphate) 3'-pyrophosphohydrolase | H2O + Guanosine 3',5'-bis(diphosphate) → PPi + GDP | cytosol | 3.1.7.2 | - | -
GTP:pyruvate O2-phosphotransferase | GDP + Phosphoenolpyruvate → Pyruvate + GTP | cytosol | 2.7.1.40 | - | -
GTP pyrophosphate-lyase (cyclizing) | GTP → PPi + cGMP | cytosol | 4.6.1.1, 4.6.1.2 | - | -
Inosine 5'-triphosphate pyrophosphohydrolase | H2O + ITP → PPi + IMP | cytosol | 3.6.1.8, 3.6.1.19 | - | -
ADPribose ribophosphohydrolase | H2O + ADPribose → AMP + ribose-5-phosphate | cytosol | 3.6.1.13 | - | -
5-Phosphoribosylamine:pyrophosphate phosphoribosyltransferase | H2O + L-Glutamine + PRPP → PPi + L-Glutamate + 5-Phosphoribosylamine | cytosol | 2.4.2.14 | - | -
5-Phospho-D-ribosylamine:glycine ligase (ADP-forming) | ATP + Glycine + 5-Phosphoribosylamine → ADP + Phosphate + H+ + GAR | cytosol | 6.3.4.13 | - | -
10-Formyltetrahydrofolate:5'-phosphoribosylglycinamide | 10-Formyltetrahydrofolate + GAR → H+ + Tetrahydrofolate + N-Formyl-GAR | cytosol | 2.1.2.2 | - | -
5'-Phosphoribosylformylglycinamide:L-glutamine amido-ligase | H2O + ATP + L-Glutamine + N-Formyl-GAR → ADP + Phosphate + L-Glutamate + H+ + 5'-Phosphoribosylformylglycinamidine | cytosol | 6.3.5.3 | - | -
2-(Formamido)-N1-(5-phosphoribosyl)acetamidine cyclo-ligase | ATP + 5'-Phosphoribosylformylglycinamidine ⇌ ADP + Phosphate + H+ + AIR | cytosol | 6.3.3.1 | - | -
XTP pyrophosphohydrolase | H2O + XTP → PPi + XMP | cytosol | 3.6.1.19 | - | -
2'-Deoxyinosine-5'-triphosphate pyrophosphohydrolase | H2O + dITP → PPi + dIMP | cytosol | 3.6.1.19 | - | -
2',3'-Cyclic AMP 3'-nucleotidohydrolase | H2O + 2',3'-Cyclic AMP → 3'-AMP | cytosol | 3.1.4.16 | - | -
3'-Adenosine monophosphate phosphohydrolase | H2O + 3'-AMP → Phosphate + H+ + Adenosine | cytosol | 3.1.3.6 | - | -
1-(5'-Phosphoribosyl)-5-amino-4-imidazolecarboxamide:pyrophosphate | PRPP + 5-Amino-4-imidazolecarboxyamide → PPi + AICAR | cytosol | 2.4.2.7 | - | -
2',3'-Cyclic GMP 3'-nucleotidohydrolase | H2O + 2',3'-Cyclic GMP → Gp | cytosol | 3.1.4.16 | - | -
Guanosine 3'-phosphate phosphohydrolase | H2O + Gp → Phosphate + H+ + Guanosine | cytosol | 3.1.3.6 | - | -
Ribonucleotide reductase: GTP | GTP + trdrd → H2O + dGTP + trdox | cytosol | 1.17.4.2 | - | -
2'-Deoxyguanosine 5'-triphosphate pyrophosphohydrolase | H2O + dGTP → PPi + dGMP | cytosol | 3.6.1.19 | - | -
2'-Deoxyguanosine 5'-monophosphate phosphohydrolase | H2O + dGMP → Phosphate + H+ + Deoxyguanosine | cytosol | 3.1.3.5, 3.1.3.5 | - | -
dGTP triphosphohydrolase | H+ + Deoxyguanosine + Triphosphate → H2O + dGTP | cytosol | 3.1.5.1 | - | -
ATP:(d)GMP phosphotransferase | ATP + dGMP ⇌ ADP + dGDP | cytosol | 2.7.4.12, 2.7.4.8 | - | -
dATP:pyruvate O2-phosphotransferase | Phosphoenolpyruvate + dGDP → Pyruvate + dGTP | cytosol | 2.7.1.40 | - | -

Subsystem: Purine metabolism